A KEGG organism pathway
Organism: Vagococcus xieshaowenii (Prokaryotes > Bacteria > Bacilli > Vagococcus)
The steps and any description are KEGG's general ones. This genome's genes are matched to them by orthology.
Only part of this genome's gene assignments is listed here.

Reactions:
- Glutaryl-CoA => Crotonoyl-CoA. Glutaryl-CoA + Electron-transferring flavoprotein <=> Crotonoyl-CoA + Reduced electron-transferring flavoprotein + CO2 (R02488, EC 1.3.8.6). Catalysed by glutaryl-CoA dehydrogenase: E4Z98_01790.
- (S)-3-Hydroxybutanoyl-CoA => Acetoacetyl-CoA. (S)-3-Hydroxybutanoyl-CoA + NADP+ <=> Acetoacetyl-CoA + NADPH + H+ (R01976, EC 1.1.1.157). Catalysed by 3-hydroxybutyryl-CoA dehydrogenase: E4Z98_01810.
- Acetoacetyl-CoA => Acetyl-CoA. 2 Acetyl-CoA <=> CoA + Acetoacetyl-CoA (R00238, EC 2.3.1.9). Catalysed by acetyl-CoA C-acetyltransferase: E4Z98_01800, E4Z98_05705.

The pathway described above: Benzoate degradation - Vagococcus xieshaowenii
KEGG pathway vac00362
Class: Metabolism > Xenobiotics biodegradation and metabolism
